Propanoate metabolism - Companilactobacillus zhachilii
KEGG pathway lzh00640
Organism: Companilactobacillus zhachilii (Prokaryotes > Bacteria > Bacilli > Companilactobacillus)
Derived from the reference map by orthology, which does not show that the pathway is active here.
Class: Metabolism > Carbohydrate metabolism

Reactions
Propanoyl-CoA <=> Propenoyl-CoA. Electron-transferring flavoprotein + Propanoyl-CoA <=> Reduced electron-transferring flavoprotein + Propenoyl-CoA (R04432, EC 1.3.8.1). Catalysed by butyryl-CoA dehydrogenase: D1B17_01805.
Propanoyl phosphate <=> Propanoyl-CoA. Propanoyl-CoA + Orthophosphate <=> Propanoyl phosphate + CoA (R00921, EC 2.3.1.8). Catalysed by phosphate acetyltransferase: pta (D1B17_03550).
Enzyme N6-(dihydrolipoyl)lysine => Enzyme N6-(lipoyl)lysine. Enzyme N6-(dihydrolipoyl)lysine + NAD+ <=> Enzyme N6-(lipoyl)lysine + NADH + H+ (R07618, EC 1.8.1.4). Catalysed by dihydrolipoyl dehydrogenase: lpdA (D1B17_05120).
Propanoate <=> Propanoyl phosphate. ATP + Propanoate <=> ADP + Propanoyl phosphate (R01353, EC 2.7.2.1). Catalysed by acetate kinase: D1B17_00140, D1B17_00220.
2-Hydroxybutanoic acid <=> 2-Oxobutanoate. 2-Hydroxybutanoic acid + NAD+ <=> 2-Oxobutanoate + NADH + H+ (R01000, EC 1.1.1.27). Catalysed by L-lactate dehydrogenase: D1B17_01370, D1B17_01375, D1B17_02190.
(S)-Lactaldehyde <=> Methylglyoxal. (S)-Lactaldehyde + NADP+ <=> Methylglyoxal + NADPH + H+ (R02260, EC 1.1.1.283). Catalysed by methylglyoxal/glyoxal reductase: D1B17_02555, D1B17_02645.
